One subsystem of Gut microbiome atlas model msp_1906, a genome-scale metabolic model of unclassified Anaerostipes (metagenomic species pangenome msp_1906): 134 reactions.
The model file names no subsystems; reactions are grouped by the subsystem or pathway that their identifiers have in BiGG, VMH, KEGG or MetaCyc, so a group may be only a fragment of its pathway.

1. t_Cl
   Cl- [boundary] ⇌ Cl- [cytosol]

2. t_Sulfate
   Sulfate [boundary] ⇌ Sulfate [cytosol]

3. t_Cu2+
   Cu2+ [boundary] ⇌ Cu2+ [cytosol]

4. t_Mg
   Mg [boundary] ⇌ Mg [cytosol]

5. t_Ca2+
   Ca2+ [boundary] ⇌ Ca2+ [cytosol]

6. t_NH3
   NH3 [boundary] ⇌ NH3 [cytosol]

7. t_H2O
   H2O [boundary] ⇌ H2O [cytosol]

8. t_Biomass
   Biomass [boundary] ⇌ Biomass [cytosol]

9. t_Butyrate
   Butyrate [boundary] ⇌ Butyrate [cytosol]

10. t_Ethanol
   Ethanol [boundary] ⇌ Ethanol [cytosol]

11. t_Formate
   Formate [boundary] ⇌ Formate [cytosol]

12. t_H2
   H2 [boundary] ⇌ H2 [cytosol]

13. t_L-Lactate
   L-Lactate [boundary] ⇌ L-Lactate [cytosol]

14. t_Phosphate
   Phosphate [boundary] ⇌ Phosphate [cytosol]

15. t_Propionate
   Propionate [boundary] ⇌ Propionate [cytosol]

16. t_O2
   O2 [boundary] ⇌ O2 [cytosol]

17. t_D-Glucose
   D-Glucose [boundary] ⇌ D-Glucose [cytosol]

18. t_CO2
   CO2 [boundary] ⇌ CO2 [cytosol]

19. t_Acetate
   Acetate [boundary] ⇌ Acetate [cytosol]

20. t_Succinate
   Succinate [boundary] ⇌ Succinate [cytosol]

21. t_(S,S)-2,3-Butanediol
   (S,S)-2,3-Butanediol [boundary] ⇌ (S,S)-2,3-Butanediol [cytosol]

22. t_BDOH
   BDOH [boundary] ⇌ BDOH [cytosol]

23. t_H2S
   H2S [boundary] ⇌ H2S [cytosol]

24. t_Fe2
   Fe2+ [boundary] ⇌ Fe2+ [cytosol]

25. t_fe3
   fe3 [boundary] ⇌ fe3 [cytosol]

26. t_Acetaldehyde
   Acetaldehyde [boundary] ⇌ Acetaldehyde [cytosol]

27. t_AMP
   AMP [boundary] ⇌ AMP [cytosol]

28. t_Amylotriose
   Amylotriose [boundary] ⇌ Amylotriose [cytosol]

29. t_Choline
   Choline [boundary] ⇌ Choline [cytosol]

30. t_Cytidine
   Cytidine [boundary] ⇌ Cytidine [cytosol]

31. t_DAlanine
   D-Alanine [boundary] ⇌ D-Alanine [cytosol]

32. t_Deoxyadenosine
   Deoxyadenosine [boundary] ⇌ Deoxyadenosine [cytosol]

33. t_Deoxyguanosine
   Deoxyguanosine [boundary] ⇌ Deoxyguanosine [cytosol]

34. t_Deoxyuridine
   Deoxyuridine [boundary] ⇌ Deoxyuridine [cytosol]

35. t_DRibose
   D-Ribose [boundary] ⇌ D-Ribose [cytosol]

36. t_Glycerol
   Glycerol [boundary] ⇌ Glycerol [cytosol]

37. t_GSH
   GSH [boundary] ⇌ GSH [cytosol]

38. t_Guanine
   Guanine [boundary] ⇌ Guanine [cytosol]

39. t_H2S2O3
   H2S2O3 [boundary] ⇌ H2S2O3 [cytosol]

40. t_Heme
   Heme [boundary] ⇌ Heme [cytosol]

41. t_Homocysteine
   Homocysteine [boundary] ⇌ Homocysteine [cytosol]

42. t_HYXN
   HYXN [boundary] ⇌ HYXN [cytosol]

43. t_LAlanine
   L-Alanine [boundary] ⇌ L-Alanine [cytosol]

44. t_LArginine
   L-Arginine [boundary] ⇌ L-Arginine [cytosol]

45. t_LAsparagine
   L-Asparagine [boundary] ⇌ L-Asparagine [cytosol]

46. t_LAspartate
   L-Aspartate [boundary] ⇌ L-Aspartate [cytosol]

47. t_LCysteine
   L-Cysteine [boundary] ⇌ L-Cysteine [cytosol]

48. t_LGlutamate
   L-Glutamate [boundary] ⇌ L-Glutamate [cytosol]

49. t_LGlutamine
   L-Glutamine [boundary] ⇌ L-Glutamine [cytosol]

50. t_LHistidine
   L-Histidine [boundary] ⇌ L-Histidine [cytosol]

51. t_LInositol
   L-Inositol [boundary] ⇌ L-Inositol [cytosol]

52. t_LIsoleucine
   L-Isoleucine [boundary] ⇌ L-Isoleucine [cytosol]

53. t_LLeucine
   L-Leucine [boundary] ⇌ L-Leucine [cytosol]

54. t_LLysine
   L-Lysine [boundary] ⇌ L-Lysine [cytosol]

55. t_LMethionine
   L-Methionine [boundary] ⇌ L-Methionine [cytosol]

56. t_LPhenylalanine
   L-Phenylalanine [boundary] ⇌ L-Phenylalanine [cytosol]

57. t_LThreonine
   L-Threonine [boundary] ⇌ L-Threonine [cytosol]

58. t_LTryptophan
   L-Tryptophan [boundary] ⇌ L-Tryptophan [cytosol]

59. t_LTyrosine
   L-Tyrosine [boundary] ⇌ L-Tyrosine [cytosol]

60. t_LValine
   L-Valine [boundary] ⇌ L-Valine [cytosol]

61. t_Maltose
   Maltose [boundary] ⇌ Maltose [cytosol]

62. t_Niacin
   Niacin [boundary] ⇌ Niacin [cytosol]

63. t_Ornithine
   Ornithine [boundary] ⇌ Ornithine [cytosol]

64. t_PPi
   PPi [boundary] ⇌ PPi [cytosol]

65. t_XAN
   XAN [boundary] ⇌ XAN [cytosol]

66. t_5Deoxyadenosine
   5'-Deoxyadenosine [boundary] ⇌ 5'-Deoxyadenosine [cytosol]

67. t_Acetoacetate
   Acetoacetate [boundary] ⇌ Acetoacetate [cytosol]

68. t_CysGly
   Cys-Gly [boundary] ⇌ Cys-Gly [cytosol]

69. t_Dulcose
   Dulcose [boundary] ⇌ Dulcose [cytosol]

70. t_Glycine
   Glycine [boundary] ⇌ Glycine [cytosol]

71. t_Glycolaldehyde
   Glycolaldehyde [boundary] ⇌ Glycolaldehyde [cytosol]

72. t_LProline
   L-Proline [boundary] ⇌ L-Proline [cytosol]

73. t_Maltohexaose
   Maltohexaose [boundary] ⇌ Maltohexaose [cytosol]

74. t_Methanol
   Methanol [boundary] ⇌ Methanol [cytosol]

75. t_NAcetylDglucosamine
   N-Acetyl-D-glucosamine [boundary] ⇌ N-Acetyl-D-glucosamine [cytosol]

76. t_Putrescine
   Putrescine [boundary] ⇌ Putrescine [cytosol]

77. t_Pyridoxal
   Pyridoxal [boundary] ⇌ Pyridoxal [cytosol]

78. t_Riboflavin
   Riboflavin [boundary] ⇌ Riboflavin [cytosol]

79. t_Sorbitol
   Sorbitol [boundary] ⇌ Sorbitol [cytosol]

80. t_Spermidine
   Spermidine [boundary] ⇌ Spermidine [cytosol]

81. t_Sucrose
   Sucrose [boundary] ⇌ Sucrose [cytosol]

82. t_Thiamin
   Thiamin [boundary] ⇌ Thiamin [cytosol]

83. t_Thyminose
   Thyminose [boundary] ⇌ Thyminose [cytosol]

84. t_TRHL
   TRHL [boundary] ⇌ TRHL [cytosol]

85. t_Uracil
   Uracil [boundary] ⇌ Uracil [cytosol]

86. t_Uridine
   Uridine [boundary] ⇌ Uridine [cytosol]

87. t_Mn2+
   Mn2+ [boundary] ⇌ Mn2+ [cytosol]

88. t_Formaldehyde
   Formaldehyde [boundary] ⇌ Formaldehyde [cytosol]

89. t_Fumarate
   Fumarate [boundary] ⇌ Fumarate [cytosol]

90. t_Oxidized glutathione
   Oxidized glutathione [boundary] ⇌ Oxidized glutathione [cytosol]

91. t_Adenine
   Adenine [boundary] ⇌ Adenine [cytosol]

92. t_Co2+
   Co2+ [boundary] ⇌ Co2+ [cytosol]

93. t_D-Glutamate
   D-Glutamate [boundary] ⇌ D-Glutamate [cytosol]

94. t_Chorismate
   Chorismate [boundary] ⇌ Chorismate [cytosol]

95. t_Folate
   Folate [boundary] ⇌ Folate [cytosol]

96. t_Siroheme
   Siroheme [boundary] ⇌ Siroheme [cytosol]

97. t_Menaquinone 7
   Menaquinone 7 [boundary] ⇌ Menaquinone 7 [cytosol]

98. NADH dehydrogenase (menaquinone-7 & 4 protons), EC 1.6.5.3
   NADH [cytosol] + 5 H+ [cytosol] + Menaquinone 7 [cytosol] → NAD [cytosol] + mql7 [cytosol] + 4 H+ [extracellularC]

99. NADH dehydrogenase (Menaquinone 7 & 2 protons)
   NADH [cytosol] + 3 H+ [cytosol] + Menaquinone 7 [cytosol] → NAD [cytosol] + mql7 [cytosol] + 2 H+ [extracellularC]

100. t_2-Demethylmenaquinone 8
   2-Demethylmenaquinone 8 [boundary] ⇌ 2-Demethylmenaquinone 8 [cytosol]

101. NADH dehydrogenase (demethylmenaquinone-8 & 3 protons) (periplasm), EC 1.6.5.3
   NADH [cytosol] + 2-Demethylmenaquinone 8 [cytosol] + H+ [extracellularC] → NAD [cytosol] + 2-Demethylmenaquinol 8 [cytosol]

102. NADH dehydrogenase (demethylmenaquinone-8 & 2.8 protons), EC 1.6.5.3
   NADH [cytosol] + 3.8 H+ [cytosol] + 2-Demethylmenaquinone 8 [cytosol] → NAD [cytosol] + 2-Demethylmenaquinol 8 [cytosol] + 2.8 H+ [extracellularC]

103. t_Menaquinone 8
   Menaquinone 8 [boundary] ⇌ Menaquinone 8 [cytosol]

104. NADH dehydrogenase (menaquinone-8 & 3 protons) (periplasm), EC 1.6.5.3
   NADH [cytosol] + 4 H+ [cytosol] + Menaquinone 8 [cytosol] → NAD [cytosol] + Menaquinol 8 [cytosol] + 3 H+ [extracellularC]

105. NADH dehydrogenase (menaquinone-8 & 2 protons), EC 1.6.5.3
   NADH [cytosol] + 3 H+ [cytosol] + Menaquinone 8 [cytosol] → NAD [cytosol] + Menaquinol 8 [cytosol] + 2 H+ [extracellularC]

106. t_Ubiquinone-8
   Ubiquinone-8 [boundary] ⇌ Ubiquinone-8 [cytosol]

107. t_2-Oxobutyrate
   2-Oxobutyrate [boundary] ⇌ 2-Oxobutyrate [cytosol]

108. t_3MOP
   3MOP [boundary] ⇌ 3MOP [cytosol]

109. t_Glycerol-3-phosphate
   Glycerol-3-phosphate [boundary] ⇌ Glycerol-3-phosphate [cytosol]

110. t_H+
   H+ [boundary] ⇌ H+ [cytosol]

111. t_indol
   indol [boundary] ⇌ indol [cytosol]

112. t_Nicotinamide ribonucleotide
   Nicotinamide ribonucleotide [boundary] ⇌ Nicotinamide ribonucleotide [cytosol]

113. t_PAN
   PAN [boundary] ⇌ PAN [cytosol]

114. t_Pyridoxal phosphate
   Pyridoxal phosphate [boundary] ⇌ Pyridoxal phosphate [cytosol]

115. t_Zn2+
   Zn2+ [boundary] ⇌ Zn2+ [cytosol]

116. t_meso-2,6-Diaminopimelate
   meso-2,6-Diaminopimelate [boundary] ⇌ meso-2,6-Diaminopimelate [cytosol]

117. t_L-Serine
   L-Serine [boundary] ⇌ L-Serine [cytosol]

118. t_D-Fructose
   D-Fructose [boundary] ⇌ D-Fructose [cytosol]

119. t_D-Mannose
   D-Mannose [boundary] ⇌ D-Mannose [cytosol]

120. t_Oxalate
   Oxalate [boundary] ⇌ Oxalate [cytosol]

121. t_D-Mannitol
   D-Mannitol [boundary] ⇌ D-Mannitol [cytosol]

122. t_L-Rhamnose
   L-Rhamnose [boundary] ⇌ L-Rhamnose [cytosol]

123. t_Starch
   Starch [boundary] ⇌ Starch [cytosol]

124. t_Melibiose
   Melibiose [boundary] ⇌ Melibiose [cytosol]

125. t_Amylose
   Amylose [boundary] ⇌ Amylose [cytosol]

126. t_Raffinose_Melitose
   Melitose [boundary] ⇌ Melitose [cytosol]

127. t_Isovaleric_acid
   Isovaleric acid [boundary] ⇌ Isovaleric acid [cytosol]

128. t_H2O2
   H2O2 [boundary] ⇌ H2O2 [cytosol]

129. NADH dehydrogenase (ubiquinone-8 & 3 protons) (periplasm), EC 1.6.5.3
   NADH [cytosol] + 4 H+ [cytosol] + Ubiquinone-8 [cytosol] → NAD [cytosol] + Ubiquinol-8 [cytosol] + 3 H+ [extracellularC]

130. NADH:ubiquinone oxidoreductase, EC 1.6.5.3, 1.6.99.3
   QH2 [cytosol] → Q [cytosol] + 2 H+ [extracellularC]

131. NADH dehydrogenase (ubiquinone-8 & 4 protons), EC 1.6.5.3
   NADH [cytosol] + 5 H+ [cytosol] + Ubiquinone-8 [cytosol] → NAD [cytosol] + Ubiquinol-8 [cytosol] + 4 H+ [extracellularC]

132. NADH dehydrogenase (methylmenaquinone-7 & 4 protons), EC 1.6.5.3
   NADH [cytosol] + 5 H+ [cytosol] + methylmenaquinone 7 [cytosol] → NAD [cytosol] + methymenaquinol 7 [cytosol] + 4 H+ [extracellularC]

133. NADH dehydrogenase (ubiquinone-8 & 3.5 protons), EC 1.6.5.3
   NADH [cytosol] + 4.5 H+ [cytosol] + Ubiquinone-8 [cytosol] → NAD [cytosol] + Ubiquinol-8 [cytosol] + 3.5 H+ [extracellularC]

134. t_Sulfite
   Sulfite [boundary] ⇌ Sulfite [cytosol]

Subsystem: Transport